A KEGG organism pathway
Organism: Legionella micdadei (Prokaryotes > Bacteria > other Gammaproteobacteria > Legionella)
The steps and any description are KEGG's general ones. This genome's genes are matched to them by orthology.

## Reactions
- UDP-N-acetyl-alpha-D-glucosamine => UDP-N-acetyl-3-(1-carboxyvinyl)-D-glucosamine. Phosphoenolpyruvate + UDP-N-acetyl-alpha-D-glucosamine <=> UDP-N-acetyl-3-(1-carboxyvinyl)-D-glucosamine + Orthophosphate (R00660, EC 2.5.1.7). Catalysed by UDP-N-acetylglucosamine 1-carboxyvinyltransferase: murA (LMI_1241).
- UDP-N-acetyl-3-(1-carboxyvinyl)-D-glucosamine => UDP-N-acetylmuramate. UDP-N-acetylmuramate + NAD+ <=> UDP-N-acetyl-3-(1-carboxyvinyl)-D-glucosamine + NADH + H+ (R03191, EC 1.3.1.98). Catalysed by UDP-N-acetylmuramate dehydrogenase: murB (LMI_0321).
- UDP-N-acetylmuramate => UDP-N-acetylmuramoyl-L-alanine. ATP + UDP-N-acetylmuramate + L-Alanine <=> ADP + Orthophosphate + UDP-N-acetylmuramoyl-L-alanine (R03193, EC 6.3.2.8). Catalysed by UDP-N-acetylmuramate--alanine ligase: murC (LMI_0320).
- UDP-N-acetylmuramoyl-L-alanine => UDP-N-acetylmuramoyl-L-alanyl-D-glutamate. ATP + UDP-N-acetylmuramoyl-L-alanine + D-Glutamate <=> ADP + Orthophosphate + UDP-N-acetylmuramoyl-L-alanyl-D-glutamate (R02783, EC 6.3.2.9). Catalysed by UDP-N-acetylmuramoylalanine--D-glutamate ligase: murD (LMI_0318).
- UDP-N-acetylmuramoyl-L-alanyl-gamma-D-glutamyl-L-lysine + D-Alanyl-D-alanine => UDPMurNAc(oyl-L-Ala-D-gamma-Glu-L-Lys-D-Ala-D-Ala). ATP + UDP-N-acetylmuramoyl-L-alanyl-gamma-D-glutamyl-L-lysine + D-Alanyl-D-alanine <=> ADP + Orthophosphate + UDPMurNAc(oyl-L-Ala-D-gamma-Glu-L-Lys-D-Ala-D-Ala) (R04573, EC 6.3.2.10). Catalysed by UDP-N-acetylmuramoyl-tripeptide--D-alanyl-D-alanine ligase: murF (LMI_0316).
- UDPMurNAc(oyl-L-Ala-D-gamma-Glu-L-Lys-D-Ala-D-Ala) + di-trans,poly-cis-Undecaprenyl phosphate => MurAc(oyl-L-Ala-D-gamma-Glu-L-Lys-D-Ala-D-Ala)-diphospho-undecaprenol. UDPMurNAc(oyl-L-Ala-D-gamma-Glu-L-Lys-D-Ala-D-Ala) + di-trans,poly-cis-Undecaprenyl phosphate <=> UMP + MurAc(oyl-L-Ala-D-gamma-Glu-L-Lys-D-Ala-D-Ala)-diphospho-undecaprenol (R05629, EC 2.7.8.13). Catalysed by phospho-N-acetylmuramoyl-pentapeptide-transferase: mraY (LMI_0317).
- MurAc(oyl-L-Ala-D-gamma-Glu-L-Lys-D-Ala-D-Ala)-diphospho-undecaprenol => Undecaprenyl-diphospho-N-acetylmuramoyl-(N-acetylglucosamine)-L-alanyl-gamma-D-glutamyl-L-lysyl-D-alanyl-D-alanine. MurAc(oyl-L-Ala-D-gamma-Glu-L-Lys-D-Ala-D-Ala)-diphospho-undecaprenol + UDP-N-acetyl-alpha-D-glucosamine <=> Undecaprenyl-diphospho-N-acetylmuramoyl-(N-acetylglucosamine)-L-alanyl-gamma-D-glutamyl-L-lysyl-D-alanyl-D-alanine + UDP (R05662, EC 2.4.1.227). Catalysed by UDP-N-acetylglucosamine--N-acetylmuramyl-(pentapeptide) pyrophosphoryl-undecaprenol N-acetylglucosamine transferase: murG (LMI_2076).
- UDP-N-acetylmuramoyl-L-alanyl-D-glutamate => UDP-N-acetylmuramoyl-L-alanyl-gamma-D-glutamyl-meso-2,6-diaminopimelate. ATP + UDP-N-acetylmuramoyl-L-alanyl-D-glutamate + meso-2,6-Diaminoheptanedioate <=> ADP + Orthophosphate + UDP-N-acetylmuramoyl-L-alanyl-gamma-D-glutamyl-meso-2,6-diaminopimelate (R02788, EC 6.3.2.13). Catalysed by UDP-N-acetylmuramoyl-L-alanyl-D-glutamate--2,6-diaminopimelate ligase: murE (LMI_1160).
- UDP-N-acetylmuramoyl-L-alanyl-gamma-D-glutamyl-meso-2,6-diaminopimelate + D-Alanyl-D-alanine => UDP-N-acetylmuramoyl-L-alanyl-D-glutamyl-6-carboxy-L-lysyl-D-alanyl-D-alanine. ATP + UDP-N-acetylmuramoyl-L-alanyl-gamma-D-glutamyl-meso-2,6-diaminopimelate + D-Alanyl-D-alanine <=> ADP + Orthophosphate + UDP-N-acetylmuramoyl-L-alanyl-D-glutamyl-6-carboxy-L-lysyl-D-alanyl-D-alanine (R04617, EC 6.3.2.10). Catalysed by UDP-N-acetylmuramoyl-tripeptide--D-alanyl-D-alanine ligase: murF.
- UDP-N-acetylmuramoyl-L-alanyl-D-glutamyl-6-carboxy-L-lysyl-D-alanyl-D-alanine + di-trans,poly-cis-Undecaprenyl phosphate => Undecaprenyl-diphospho-N-acetylmuramoyl-L-alanyl-D-glutamyl-meso-2,6-diaminopimeloyl-D-alanyl-D-alanine. UDP-N-acetylmuramoyl-L-alanyl-D-glutamyl-6-carboxy-L-lysyl-D-alanyl-D-alanine + di-trans,poly-cis-Undecaprenyl phosphate <=> UMP + Undecaprenyl-diphospho-N-acetylmuramoyl-L-alanyl-D-glutamyl-meso-2,6-diaminopimeloyl-D-alanyl-D-alanine (R05630, EC 2.7.8.13). Catalysed by phospho-N-acetylmuramoyl-pentapeptide-transferase: mraY.
- Undecaprenyl-diphospho-N-acetylmuramoyl-L-alanyl-D-glutamyl-meso-2,6-diaminopimeloyl-D-alanyl-D-alanine => Undecaprenyl-diphospho-N-acetylmuramoyl-(N-acetylglucosamine)-L-alanyl-D-glutamyl-meso-2,6-diaminopimeloyl-D-alanyl-D-alanine. Undecaprenyl-diphospho-N-acetylmuramoyl-L-alanyl-D-glutamyl-meso-2,6-diaminopimeloyl-D-alanyl-D-alanine + UDP-N-acetyl-alpha-D-glucosamine <=> Undecaprenyl-diphospho-N-acetylmuramoyl-(N-acetylglucosamine)-L-alanyl-D-glutamyl-meso-2,6-diaminopimeloyl-D-alanyl-D-alanine + UDP (R05032, EC 2.4.1.227). Catalysed by UDP-N-acetylglucosamine--N-acetylmuramyl-(pentapeptide) pyrophosphoryl-undecaprenol N-acetylglucosamine transferase: murG.
- UDP-N-acetyl-3-(1-carboxyvinyl)-D-glucosamine => UDP-N-acetylmuramate. UDP-N-acetylmuramate + NADP+ <=> UDP-N-acetyl-3-(1-carboxyvinyl)-D-glucosamine + NADPH + H+ (R03192, EC 1.3.1.98). Catalysed by UDP-N-acetylmuramate dehydrogenase: murB.
- D-Alanine <=> D-Alanyl-D-alanine. ATP + 2 D-Alanine <=> ADP + Orthophosphate + D-Alanyl-D-alanine (R01150, EC 6.3.2.4). Catalysed by D-alanine-D-alanine ligase: ddl (LMI_0322).
- trans,trans-Farnesyl diphosphate => di-trans,poly-cis-Undecaprenyl diphosphate. trans,trans-Farnesyl diphosphate + 8 Isopentenyl diphosphate <=> di-trans,poly-cis-Undecaprenyl diphosphate + 8 Diphosphate (R06447, EC 2.5.1.31). Catalysed by undecaprenyl diphosphate synthase: uppS (LMI_0838).
- di-trans,poly-cis-Undecaprenyl diphosphate => di-trans,poly-cis-Undecaprenyl phosphate. di-trans,poly-cis-Undecaprenyl diphosphate + H2O <=> di-trans,poly-cis-Undecaprenyl phosphate + Orthophosphate (R05627, EC 3.6.1.27). Catalysed by undecaprenyl-diphosphatase: LMI_0094.

## Other genes on the map
- mrcA (LMI_1176): Penicillin-binding protein 1A [Includes: Penicillin-insensitive transglycosylase; Penicillin-sensitive transpeptidase] [K05366; EC 2.4.99.28, 3.4.16.4]
- pbpC (LMI_1572): Penicillin binding protein 1C [K05367; EC 2.4.99.28]
- ftsW (LMI_0319): Cell division protein ftsW [K03588; EC 2.4.99.28]
- mrdB (LMI_1756): Rod shape-determining protein rodA [K05837; EC 2.4.99.28]
- mrdA (LMI_1755): Penicillin-binding protein 2 [K05515; EC 3.4.16.4]
- ftsI (LMI_1159): Peptidoglycan synthase ftsI [K03587; EC 3.4.16.4]
- dacA (LMI_1531): D-alanyl-D-alanine carboxypeptidase dacA [K07258; EC 3.4.16.4]
- LMI_0346: Serine-type D-Ala-D-Ala carboxypeptidase [K07259; EC 3.4.16.4, 3.4.21.-]
- LMI_2484: putative D-alanyl-meso-diaminopimelate endopeptidase [K07259; EC 3.4.16.4, 3.4.21.-]

The pathway described above: Peptidoglycan biosynthesis - Legionella micdadei
KEGG pathway tmc00550
Class: Metabolism > Glycan biosynthesis and metabolism

Peptidoglycan is a macromolecule made of long aminosugar strands cross-linked by short peptides. It forms the cell wall in bacteria surrounding the cytoplasmic membrane. The glycan strands are typically comprised of repeating N-acetylglucosamine (GlcNAc) and N-acetylmuramic acid (MurNAc) disaccharides. Each MurNAc is linked to a peptide of three to five amino acid residues. Disaccharide subunits are first assembled on the cytoplasmic side of the bacterial membrane on a polyisoprenoid anchor (lipid I and II). Polymerization of disaccharide subunits by transglycosylases and cross-linking of glycan strands by transpeptidases occur on the other side of the membrane. Bacterial cell wall biosynthesis inhibitors form a major class of antibiotics.
